MapMan bin: Protein modification > glycosylation > O-linked glycosylation > hydroxyproline O-linked glycosylation > hydroxyproline-O-arabinosyltransferase (HPAT)
Species: Eucalyptus grandis
Database: MapMan bin assignment (PLAZA 5.0)
Identifier: 18.1.2.1.1
Parent bin: Protein modification > glycosylation > O-linked glycosylation > hydroxyproline O-linked glycosylation

Genes assigned to this bin (4):
LOC104421864, LOC104421466, LOC104454536, LOC104437007
